Glycogen biosynthesis in Geobacillus zalihae

Class: Glycan biosynthesis. Proteins placed by automatic annotation (unreviewed entries).

Member: glucose-1-phosphate adenylyltransferase (EC 2.7.7.27). Genes: glgC (IC807_10575, A0A7H1RRN3)
  alpha-D-glucose 1-phosphate + ATP + H(+) = ADP-alpha-D-glucose + diphosphate [RHEA:12120]
Member: starch synthase (EC 2.4.1.21). Genes: glgA (IC807_10565, A0A7H1RRN1)
  [(1->4)-alpha-D-glucosyl](n) + ADP-alpha-D-glucose = [(1->4)-alpha-D-glucosyl](n+1) + ADP + H(+) [RHEA:18189]
Other members. Genes: glgB (IC807_10580, A0A7H1RRN4)
